# Coenzyme metabolism > FMN/FAD biosynthesis > FAD pyrophosphatase

Organism: Beta vulgaris subsp. vulgaris
Source: MapMan bin assignment (MapMan store resource 534)

Genes assigned to this bin (1):
- bv3_060130_nzqp

Identifier: 7.10.12
Parent bin: Coenzyme metabolism > FMN/FAD biosynthesis
